Organism: Streptomyces spongiae. Proteins placed by automatic annotation (unreviewed entries).

Sub-pathway: L-serine from 3-phospho-D-glycerate
Step 1 of 3: phosphoglycerate dehydrogenase (EC 1.1.1.95); 2-oxoglutarate reductase (EC 1.1.1.399). Genes: FNH08_31795 (A0A5N8XQ92)
  (2R)-3-phosphoglycerate + NAD(+) = 3-phosphooxypyruvate + NADH + H(+) [RHEA:12641]
  (R)-2-hydroxyglutarate + NAD(+) = 2-oxoglutarate + NADH + H(+) [RHEA:49612]
Step 2 of 3: phosphoserine transaminase (EC 2.6.1.52). Genes: serC (FNH08_42460, A0A5N8XWY9)
  O-phospho-L-serine + 2-oxoglutarate = 3-phosphooxypyruvate + L-glutamate [RHEA:14329]
  4-(phosphooxy)-L-threonine + 2-oxoglutarate = (R)-3-hydroxy-2-oxo-4-phosphooxybutanoate + L-glutamate [RHEA:16573]
Step 3 of 3: phosphoserine phosphatase (EC 3.1.3.3). Genes: serB (FNH08_17035, A0A5N8XIK1)
  O-phospho-L-serine + H2O = L-serine + phosphate [RHEA:21208]
  O-phospho-D-serine + H2O = D-serine + phosphate [RHEA:24873]

Pathway: L-serine biosynthesis (amino-acid biosynthesis) in Streptomyces spongiae.
